glutamate biosynthesis I

Organism: Listeria monocytogenes 10403S
Source: 10403s_RastCyc 1.0.2.1
This pathway was predicted computationally in this organism.

Identifier: GLUTSYN-PWY
Pathway class: L-glutamate Biosynthesis
Part of: ammonia assimilation cycle III
Linked pathways: L-glutamine -> glutamine biosynthesis I
Evidence: computational

Steps:
1. H+ + L-glutamine + 2-oxoglutarate + NADPH => 2 L-glutamate + NADP+ (EC 1.4.1.13; GLUTAMATESYN-RXN)
   enzyme: Glutamate synthase [NADPH] large chain (EC 1.4.1.13), encoded by LMRG_02537
   enzyme: Glutamate synthase [NADPH] small chain (EC 1.4.1.13), encoded by LMRG_02538

Genes (2): LMRG_02537, LMRG_02538
